2697499.4 (emmamglass/ProbioticsAndWomensHealth): genome-scale metabolic model of Dietzia massiliensis
File 2697499.4.sbml in the GitHub repository emmamglass/ProbioticsAndWomensHealth.

The model has 1375 reactions, 1505 metabolites and 1327 genes. Metabolites by compartment: cytosol 1457, extracellular 48.
The model file names no subsystems; reactions are grouped by the subsystem or pathway that their identifiers have in BiGG, VMH, KEGG or MetaCyc, so a group may be only a fragment of its pathway.

Subsystems (reactions, genes):
- Reactions with no subsystem: 108, 165
- Purine metabolism: 86, 105
- Pyrimidine metabolism: 66, 60
- Exchange and demand reactions: 49, 0
- Porphyrin and chlorophyll metabolism: 47, 60
- Fatty acid biosynthesis: 41, 55
- Transport: 39, 0
- Glycolysis / Gluconeogenesis: 30, 59
- Glycine, serine and threonine metabolism: 28, 43
- Arginine and proline metabolism: 28, 39
- Phenylalanine metabolism: 26, 52
- Cysteine and methionine metabolism: 24, 33
- Ubiquinone and other terpenoid-quinone biosynthesis: 23, 30
- Fatty acid elongation: 20, 26
- Valine, leucine and isoleucine degradation: 20, 60
- Pentose phosphate pathway: 20, 24
- Metabolism of xenobiotics by cytochrome P450: 20, 12
- Nicotinate and nicotinamide metabolism: 19, 24
- Alanine, aspartate and glutamate metabolism: 19, 39
- Glycerophospholipid metabolism: 17, 20
- Phenylalanine, tyrosine and tryptophan biosynthesis: 17, 28
- Valine, leucine and isoleucine biosynthesis: 17, 15
- Benzoate degradation: 16, 26
- Pyruvate metabolism: 16, 31
- Methane metabolism: 15, 29
- One carbon pool by folate: 15, 17
- Starch and sucrose metabolism: 14, 23
- Glyoxylate and dicarboxylate metabolism: 13, 33
- Terpenoid backbone biosynthesis: 13, 13
- Folate biosynthesis: 13, 17
- Amino sugar and nucleotide sugar metabolism: 13, 15
- Pantothenate and CoA biosynthesis: 13, 21
- Steroid hormone biosynthesis: 12, 6
- Histidine metabolism: 12, 17
- Citrate cycle (TCA cycle): 12, 21
- Fatty Acid Degradation: 11, 72
- Glutathione metabolism: 11, 16
- Lysine biosynthesis: 11, 23
- Fructose and mannose metabolism: 11, 18
- Vitamin B6 metabolism: 11, 6
- Chlorocyclohexane and chlorobenzene degradation: 11, 4
- Steroid biosynthesis: 11, 2
- Limonene and pinene degradation: 10, 27
- Thiamine metabolism: 10, 13
- Tryptophan metabolism: 10, 18
- Riboflavin metabolism: 10, 12
- Nitrogen metabolism: 10, 20
- Glycerolipid metabolism: 9, 34
- Galactose metabolism: 9, 14
- Propanoate metabolism: 9, 13
- Sulfur metabolism: 9, 18
- Streptomycin biosynthesis: 9, 18
- Chloroalkane and chloroalkene degradation: 9, 22
- Drug metabolism - other enzymes: 9, 10
- beta-Alanine metabolism: 8, 44
- Butanoate metabolism: 8, 8
- Geraniol degradation: 7, 16
- Selenocompound metabolism: 7, 28
- Aminobenzoate degradation: 7, 11
- Lipopolysaccharide biosynthesis: 7, 6
- Carotenoid biosynthesis: 7, 4
- Peptidoglycan biosynthesis: 6, 15
- Steroid degradation: 6, 14
- Tyrosine metabolism: 6, 18
- Arachidonic acid metabolism: 6, 6
- Pentose and glucuronate interconversions: 6, 11
- Biotin metabolism: 6, 7
- Caprolactam degradation: 6, 10
- alpha-Linolenic acid metabolism: 6, 2
- Glucosinolate biosynthesis: 6, 1
- Biosynthesis of unsaturated fatty acids: 5, 22
- Sphingolipid metabolism: 5, 7
- Taurine and hypotaurine metabolism: 5, 7
- Drug metabolism - cytochrome P450: 5, 13
- Primary bile acid biosynthesis: 5, 3
- D-Glutamine and D-glutamate metabolism: 4, 7
- Lysine degradation: 4, 10
- Ascorbate and aldarate metabolism: 4, 5
- Cyanoamino acid metabolism: 4, 7
- C5-Branched dibasic acid metabolism: 4, 5
- Monoterpenoid biosynthesis: 4, 7
- Toluene degradation: 4, 2
- Phosphonate and phosphinate metabolism: 3, 4
- Styrene degradation: 3, 9
- Xylene degradation: 3, 2
- fatty acid beta-oxidation II (peroxisome): 3, 29
- Nitrotoluene degradation: 3, 1
- Biosynthesis of ansamycins: 3, 4
- D-Alanine metabolism: 3, 5
- Inositol phosphate metabolism: 3, 6
- phytyl diphosphate biosynthesis: 3, 1
- Fluorobenzoate degradation: 3, 2
- molybdenum cofactor biosynthesis: 2, 8
- D-Arginine and D-ornithine metabolism: 2, 3
- Aminoacyl-tRNA biosynthesis: 2, 4
- N-Glycan biosynthesis: 2, 5
- Phenylpropanoid biosynthesis: 2, 5
- Naphthalene degradation: 2, 12
- Penicillin and cephalosporin biosynthesis: 2, 2
- Carbon fixation in photosynthetic organisms: 2, 2
- unsaturated, even numbered fatty acid beta-oxidation: 1, 11
- lactose degradation II: 1, 1
- acetyl-CoA fermentation to butanoate II: 1, 1
- pyruvate fermentation to acetate and lactate I: 1, 7
- superpathway of cytosolic glycolysis (plants), pyruvate dehydrogenase and TCA cycle: 1, 8
- superpathway of seleno-compound metabolism: 1, 2
- dTDP-3-acetamido-alpha-D-fucose biosynthesis: 1, 1
- Puromycin biosynthesis: 1, 1
- Retinol metabolism: 1, 11
- glycerol degradation V: 1, 2
- nylon-6 oligomer degradation: 1, 1
- base-degraded thiamine salvage: 1, 2
- Synthesis and degradation of ketone bodies: 1, 4
- Novobiocin biosynthesis: 1, 1
- beta-alanine biosynthesis II: 1, 5
- Biosynthesis of vancomycin group antibiotics: 1, 1
- Polyketide sugar unit biosynthesis: 1, 1
- Glycosphingolipid biosynthesis - ganglio series: 1, 1
- methanol oxidation to carbon dioxide: 1, 2
- enterobacterial common antigen biosynthesis: 1, 1
- Lipoic acid metabolism: 1, 1
- cyanate degradation: 1, 4
- sulfide oxidation III (persulfide dioxygenase): 1, 1
- Biosynthesis of type II polyketide products: 1, 1
- Biosynthesis of type II polyketide backbone: 1, 1
- Bisphenol degradation: 1, 1
- citrate lyase activation: 1, 1
- Clavulanic acid biosynthesis: 1, 1
- bile acid 7alpha-dehydroxylation: 1, 1
- Ethylbenzene degradation: 1, 1
- gallate degradation II: 1, 1
- Ether lipid metabolism: 1, 1
- Butirosin and neomycin biosynthesis: 1, 1
- nitrate reduction I (denitrification): 1, 0
- L-lysine biosynthesis I: 1, 0
- L-proline biosynthesis II (from arginine): 1, 0
- iron reduction and absorption: 1, 0
- L-methionine biosynthesis IV (archaea): 1, 0
- superpathway of fatty acid biosynthesis II (plant): 1, 0
- 1,3-propanediol biosynthesis (engineered): 1, 0

Biomass reaction Biomass Reaction: 0.4 Protein biosynthesis + 0.15 RNA transcription + 0.05 DNA replication + 0.05 Lipid + 0.2 Cofactor Pool + 20 H2O + 20 ATP => Biomass + 20 ADP + 20 Phosphate